Predicted complex ACAD9-COA1-ECSIT-ND4 and others
Organism: Homo sapiens
Complex Portal accession: CPX-13709

Components:
1. NDUFB5 (NADH dehydrogenase [ubiquinone] 1 beta subcomplex subunit 5, mitochondrial, UniProt O43674)
2. NDUFS7 (NADH dehydrogenase [ubiquinone] iron-sulfur protein 7, mitochondrial, UniProt O75251)
3. NDUFS2 (NADH dehydrogenase [ubiquinone] iron-sulfur protein 2, mitochondrial, UniProt O75306)
4. NDUFB1 (NADH dehydrogenase [ubiquinone] 1 beta subcomplex subunit 1, UniProt O75438)
5. NDUFS3 (NADH dehydrogenase [ubiquinone] iron-sulfur protein 3, mitochondrial, UniProt O75489)
6. NDUFC2 (NADH dehydrogenase [ubiquinone] 1 subunit C2, UniProt O95298)
7. ND4 (NADH-ubiquinone oxidoreductase chain 4, UniProt P03905)
8. TMEM126B (Complex I assembly factor TMEM126B, mitochondrial, UniProt Q8IUX1)
9. ECSIT (Evolutionarily conserved signaling intermediate in Toll pathway, mitochondrial, UniProt Q9BQ95)
10. NDUFAF3 (NADH dehydrogenase [ubiquinone] 1 alpha subcomplex assembly factor 3, UniProt Q9BU61)
11. COA1 (Cytochrome c oxidase assembly factor 1 homolog, UniProt Q9GZY4)
12. ACAD9 (Complex I assembly factor ACAD9, mitochondrial, UniProt Q9H845)
13. NDUFAF4 (NADH dehydrogenase [ubiquinone] 1 alpha subcomplex assembly factor 4, UniProt Q9P032)
14. NDUFA13 (NADH dehydrogenase [ubiquinone] 1 alpha subcomplex subunit 13, UniProt Q9P0J0)
15. NDUFAF1 (Complex I intermediate-associated protein 30, mitochondrial, UniProt Q9Y375)

hu.MAP: huMAP3_04643.1
Evidence: machine learning method evidence used in automatic assertion (ECO:0008004)